Folate metabolism in Acutalibacter muris KB18
Subsystem of AGORA2 Acutalibacter muris KB18, a genome-scale metabolic model of Acutalibacter muris KB18, version 2.01. It holds 16 reactions and 8 genes.

1. 4-amino-4-deoxychorismate synthase, EC 2.6.1.85
   chorismate + L-glutamine -> 4-amino-4-deoxychorismate + L-glutamate  (cytosol)
   Genes: ADH66_RS08640

2. dihydrofolate synthase, EC 6.3.2.12
   ATP + Dihydropteroate + L-glutamate -> ADP + 7,8-Dihydrofolate + H+ + phosphate  (cytosol)
   Genes: ADH66_RS08695 and ADH66_RS08695

3. Folylpolyglutamate Synthetase (10Fthf), EC 6.3.2.17
   10-Formyltetrahydrofolate + ATP + 4 L-glutamate -> 10-formyltetrahydrofolate-[Glu](5) + ADP + 3 H2O + H+ + phosphate  (cytosol)
   Genes: ADH66_RS08695 and ADH66_RS08695

4. TetrahydrofolateL-glutamate gamma-ligase (ADP-forming), EC 6.3.2.17
   ATP + L-glutamate + 5,6,7,8-Tetrahydrofolate -> ADP + H+ + phosphate + Tetrahydrofolyl-[Glu](2)  (cytosol)
   Genes: ADH66_RS08695 and ADH66_RS08695

5. dihydropteroate synthase, EC 2.5.1.15
   2-Amino-4-hydroxy-6-hydroxymethyl-7,8-dihydropteridine + 4-Aminobenzoate -> Dihydropteroate + H2O  (cytosol)
   Genes: ADH66_RS18345

6. tetrahydrofolate NADP oxidoreductase, reversed, EC 1.5.1.3
   Folate + H+ + 2 NADPH -> 2 NADP+ + 5,6,7,8-Tetrahydrofolate  (cytosol)

7. Formate-Tetrahydrofolate Ligase, EC 6.3.2.17
   ATP + Formate + 5,6,7,8-Tetrahydrofolate -> 10-Formyltetrahydrofolate + ADP + phosphate  (cytosol)
   Genes: ADH66_RS10345

8. Methenyltetrahydrofolate Cyclohydrolase, EC 3.5.4.9
   H2O + 5,10-Methenyltetrahydrofolate <-> 10-Formyltetrahydrofolate + H+  (cytosol)
   Genes: ADH66_RS10345 or (ADH66_RS10305 and ADH66_RS10305)

9. 2-amino-4-hydroxy-6-hydroxymethyldihydropteridine diphosphokinase, EC 2.7.6.3
   2-Amino-4-hydroxy-6-hydroxymethyl-7,8-dihydropteridine + ATP -> 2-Amino-4-hydroxy-6-hydroxymethyl-7,8-dihydropteridine diphosphate + AMP + H+  (cytosol)
   Genes: ADH66_RS18335

10. dihydropteroate synthase, EC 2.5.1.15
   2-Amino-4-hydroxy-6-hydroxymethyl-7,8-dihydropteridine diphosphate + 4-Aminobenzoate -> Dihydropteroate + Diphosphate  (cytosol)
   Genes: ADH66_RS18345

11. methylenetetrahydrofolate reductase NADPH2, EC 1.5.1.20
   5-Methyltetrahydrofolate + NADP+ <-> 2 H+ + 5,10-Methylenetetrahydrofolate + NADPH  (cytosol)
   Genes: ADH66_RS08945

12. Methylenetetrahydrofolate Dehydrogenase (NADP), EC 1.5.1.5
   5,10-Methylenetetrahydrofolate + NADP+ <-> 5,10-Methenyltetrahydrofolate + NADPH  (cytosol)
   Genes: ADH66_RS10305 and ADH66_RS10305

13. GTP 7, 8-8, 9-Dihydrolase, EC 3.5.4.16
   GTP + H2O -> Formamidopyrimidine nucleoside triphosphate  (cytosol)
   Genes: ADH66_RS18350

14. Formamidopyrimidine Nucleoside Triphosphate 7, 8-8, 9-Dihydrolase, EC 3.5.4.16
   Formamidopyrimidine nucleoside triphosphate + H2O -> 2,5-Diaminopyrimidine nucleoside triphosphate + Formate + H+  (cytosol)
   Genes: ADH66_RS18350

15. GTP 7, 8-8, 9-Dihydrolase, EC 3.5.4.16
   2,5-Diaminopyrimidine nucleoside triphosphate -> 2,5-Diamino-6-(5-triphosphoryl-3,4-trihydroxy-2-oxopentyl)- amino-4-oxopyrimidine  (cytosol)
   Genes: ADH66_RS18350

16. 2-Amino-4-Hydroxy-6- (Erythro-1, 2, 3-Trihydroxypropyl) Dihydropteridine Triphosphate 7, 8-8, 9-Dihydrolase, EC 3.5.4.16
   7,8-dihydroneopterin 3-triphosphate(4-) + H2O -> 2,5-Diamino-6-(5-triphosphoryl-3,4-trihydroxy-2-oxopentyl)- amino-4-oxopyrimidine  (cytosol)
   Genes: ADH66_RS18350